# RNA polymerase - Acidipropionibacterium acidipropionici ATCC 4875
KEGG pathway pbo03020
Organism: Acidipropionibacterium acidipropionici ATCC 4875 (Prokaryotes > Bacteria > Actinomycetota > Acidipropionibacterium)
Genes are placed on KEGG's reference pathway by orthology. The organism may not use every step.
Class: Genetic Information Processing > Transcription

Genes:
- rpoB (PACID_25920): DNA-directed RNA polymerase subunit beta [K03043; EC 2.7.7.6]
- rpoC (PACID_25910): DNA-directed RNA polymerase subunit beta' [K03046; EC 2.7.7.6]
- rpoA (PACID_25330): DNA-directed RNA polymerase subunit alpha [K03040; EC 2.7.7.6]
- PACID_17680: Guanylate kinase [K03060; EC 2.7.7.6]
